Nutrient uptake > metal homeostasis > iron > iron storage > iron transporter (VIT)
Carpinus fangiana, MapMan bin assignment (PLAZA 5.0)

Identifier: 25.4.2.4.3
Parent bin: Nutrient uptake > metal homeostasis > iron > iron storage

Genes assigned to this bin (3):
- Cfa021163
- Cfa015046
- Cfa004175
